Glycine, serine, alanine, and threonine metabolism in Tissierella praeacuta DSM 18095
Subsystem of EMBL GEMs Tissierella praeacuta DSM 18095, a genome-scale metabolic model of Tissierella praeacuta DSM 18095. It holds 3 reactions and 3 genes.
The model file names no subsystems; reactions are grouped by the subsystem or pathway that their identifiers have in BiGG, VMH, KEGG or MetaCyc, so a group may be only a fragment of its pathway.

reaction | equation | compartment | EC | gene rule | PMID
HSDx | L-Homoserine + NAD+ <-> L-Aspartate 4-semialdehyde + H+ + NADH | cytosol | 1.1.1.3 | DYH41_RS03335 [WP_072975584_1] | -
THRA2i: L-allo-Threonine Aldolase | L-Allo-threonine -> Acetaldehyde + Glycine | cytosol | 4.1.2.5 | DYH41_RS14385 [WP_072973330_1] or glyA [WP_072973459_1] | -
THRAi: Threonine aldolase | L-Threonine -> Acetaldehyde + Glycine | cytosol | 4.1.2.5 | DYH41_RS14385 [WP_072973330_1] or glyA [WP_072973459_1] | -